AMP biosynthesis via salvage pathway in Serendipita indica DSM 11827

Class: Purine metabolism. Proteins placed by automatic annotation (unreviewed entries).

Sub-pathway: AMP from adenine
Step 1 of 1: adenine phosphoribosyltransferase (EC 2.4.2.7). Genes: PIIN_02670 (G4TBU6)
  AMP + diphosphate = 5-phospho-alpha-D-ribose 1-diphosphate + adenine [RHEA:16609]

Sub-pathway: AMP from adenosine
Step 1 of 1: adenosine kinase (EC 2.7.1.20). Genes: PIIN_05121 (G4TIP2)
  adenosine + ATP = AMP + ADP + H(+) [RHEA:20824]
